Phosphonate and phosphinate metabolism - Salvelinus fontinalis (brook trout)
KEGG pathway sfon00440
Organism: Salvelinus fontinalis (brook trout) (Eukaryotes > Animals > Fishes > other Teleostei)
Projected from a reference pathway through KEGG orthologs, so not all of it need apply to this organism.
Class: Metabolism > Metabolism of other amino acids

## Reactions
2-Aminoethylphosphonate => CMP-2-aminoethylphosphonate. CTP + 2-Aminoethylphosphonate <=> Diphosphate + CMP-2-aminoethylphosphonate (R04247, EC 2.7.7.14). Catalysed by ethanolamine-phosphate cytidylyltransferase: 129833752, 129844350.
CMP-2-aminoethylphosphonate => Diacylglyceryl-2-aminoethylphosphonate. CMP-2-aminoethylphosphonate + 1,2-Diacyl-sn-glycerol <=> CMP + Diacylglyceryl-2-aminoethylphosphonate (R04920, EC 2.7.8.1). Catalysed by ethanolaminephosphotransferase: selenoi (129817823); choline/ethanolamine phosphotransferase: 129815906, 129830207, 129842928, 129860460.
N-Trimethyl-2-aminoethylphosphonate => CMP-N-trimethyl-2-aminoethylphosphonate. CTP + N-Trimethyl-2-aminoethylphosphonate <=> Diphosphate + CMP-N-trimethyl-2-aminoethylphosphonate (R02590, EC 2.7.7.15). Catalysed by choline-phosphate cytidylyltransferase: 129814290, 129822959, pcyt1aa (129823881), 129832126, 129858997, 129863152.
CMP-N-trimethyl-2-aminoethylphosphonate => Diacylglyceryl-N-trimethyl-2-aminoethylphosphonate. CMP-N-trimethyl-2-aminoethylphosphonate + 1,2-Diacyl-sn-glycerol <=> CMP + Diacylglyceryl-N-trimethyl-2-aminoethylphosphonate (R04922, EC 2.7.8.2). Catalysed by diacylglycerol cholinephosphotransferase: 129838790, 129865008; choline/ethanolamine phosphotransferase: 129815906, 129830207, 129842928, 129860460.
